One subsystem of Roseitalea-porphyridii (paromita98/RECONSTRUCTION-OF-GENOME-SCALE-METABOLIC-MODEL), a genome-scale metabolic model of Roseitalea porphyridii: 15 reactions and 15 genes.

- 2-Oxoglutarate + L-Tryptophan <=> L-Glutamate + Indolepyruvate in the cytosol. L-Tryptophan:2-oxoglutarate aminotransferase (EC 2.6.1.1, 2.6.1.57, 2.6.1.27), encoded by NZ_CP036532_1_2778055_2776880 or NZ_CP036532_1_3059299_3058163.
- 2-Oxoglutarate + L-Phenylalanine <=> L-Glutamate + Phenylpyruvate in the cytosol. L-Phenylalanine:2-oxoglutarate aminotransferase (EC 2.6.1.1, 2.6.1.57, 2.6.1.27), encoded by NZ_CP036532_1_2003136_2001997 or NZ_CP036532_1_2778055_2776880 or NZ_CP036532_1_3059299_3058163.
- 2-Oxoglutarate + 5-Hydroxy-L-tryptophan <=> L-Glutamate + 5-Hydroxyindolepyruvate in the cytosol. 5-Hydroxy-L-tryptophan:2-oxoglutarate aminotransferase (EC 2.6.1.1, 2.6.1.57, 2.6.1.27), encoded by NZ_CP036532_1_2778055_2776880 or NZ_CP036532_1_3059299_3058163.
- NAD + PLCT <=> H+ + NADH + Phenylpyruvate in the cytosol. Phenyllactate:NAD+ oxidoreductase (EC 1.1.1.110, 1.1.1.222), no gene assigned.
- NADP + PLCT <=> H+ + NADPH + Phenylpyruvate in the cytosol. Phenyllactate:NADP+ oxidoreductase (EC 1.1.1.110, 1.1.1.222), no gene assigned.
- O2 + Phenylpyruvate => CO2 + 2-Hydroxyphenylacetate in the cytosol. Phenylpyruvate:oxygen oxidoreductase (hydroxylating,decarboxylating) (EC 1.13.11.27), encoded by NZ_CP036532_1_1602864_1603931.
- NAD + Indolelactate <=> H+ + NADH + Indolepyruvate in the cytosol. Indolelactate:NAD+ oxidoreductase (EC 1.1.1.110, 1.1.1.222), no gene assigned.
- H2O + O2 + Tryptamine => H2O2 + NH3 + Indoleacetaldehyde in the cytosol. Tryptamine:oxygen oxidoreductase(deaminating)(flavin-containing) (EC 1.4.3.22), no gene assigned.
- H2O + NAD + alpha-Tolualdehyde <=> H+ + NADH + PACT in the cytosol. Phenylacetaldehyde:NAD+ oxidoreductase (EC 1.2.1.5), encoded by NZ_CP036532_1_1265328_1263973 or NZ_CP036532_1_2038252_2039673 or NZ_CP036532_1_2249264_2247795 or NZ_CP036532_1_2386274_2384817 or NZ_CP036532_1_2904994_2906442 or NZ_CP036532_1_3247791_3246301 or NZ_CP036532_1_3283718_3282306 or NZ_CP036532_1_577735_579153 or NZ_CP036532_1_674100_675512 or NZ_CP036532_1_830646_829294.
- ATP + CoA + PACT => PPi + 2 H+ + AMP + Phenylacetyl-CoA in the cytosol. Phenylacetate:CoA ligase (EC 6.2.1.30, 6.2.1.21), encoded by NZ_CP036532_1_2263918_2265210.
- NAD + HPL <=> H+ + NADH + p-hydroxyphenylpyruvate in the cytosol. 4-hydroxyphenyllactate:NAD+ oxidoreductase (EC 1.1.1.110, 1.1.1.222), no gene assigned.
- O2 + p-hydroxyphenylpyruvate => CO2 + Homogentisate in the cytosol. 4-Hydroxyphenylpyruvate:oxygen oxidoreductase (hydroxylating,decarboxylating) (EC 1.13.11.27), encoded by NZ_CP036532_1_1602864_1603931.
- NAD + (R)-3-(4-Hydroxyphenyl)lactate <=> H+ + NADH + p-hydroxyphenylpyruvate in the cytosol. (R)-3-(4-hydroxyphenyl)lactate:NAD+ 2-oxidoreductase (EC 1.1.1.110, 1.1.1.222), no gene assigned.
- NADP + HPL <=> H+ + NADPH + p-hydroxyphenylpyruvate in the cytosol. 4-Hydroxyphenyllactate:NADP+ oxidoreductase (EC 1.1.1.110, 1.1.1.222), no gene assigned.
- NADP + (R)-3-(4-Hydroxyphenyl)lactate <=> H+ + NADPH + p-hydroxyphenylpyruvate in the cytosol. (R)-3-(4-hydroxyphenyl)lactate:NADP+ 2-oxidoreductase (EC 1.1.1.110, 1.1.1.222), no gene assigned.

Subsystem: L-phenylalanine degradation IV (mammalian, via side chain)